EMBL GEMs Sulfurihydrogenibium yellowstonense SS 5: Transport, extracellular
Organism: Sulfurihydrogenibium yellowstonense SS 5
23 reactions and 4 genes.
The model file names no subsystems; reactions are grouped by the subsystem or pathway that their identifiers have in BiGG, VMH, KEGG or MetaCyc, so a group may be only a fragment of its pathway.

1. Acetaldehyde reversible transport
   Acetaldehyde [extracellular space] ⇌ Acetaldehyde [cytosol]
   Genes: none (spontaneous)

2. D arabinose reversible transport
   D Arabinose [extracellular space] ⇌ D Arabinose [cytosol]

3. ARGtiDF
   L-Arginine [extracellular space] ⇌ L-Arginine [cytosol]

4. Butyrate transport via proton symport, reversible
   Butyrate (n-C4:0) [extracellular space] + H+ [extracellular space] ⇌ Butyrate (n-C4:0) [cytosol] + H+ [cytosol]

5. Benzoate transport (diffusion)
   Benzoate [extracellular space] ⇌ Benzoate [cytosol]
   Genes: none (spontaneous)

6. CO2 transporter via diffusion
   CO2 [extracellular space] ⇌ CO2 [cytosol]
   Genes: none (spontaneous)

7. Cytidine transport in via sodium symport
   Cytidine [extracellular space] + Sodium [extracellular space] → Cytidine [cytosol] + Sodium [cytosol]

8. D lactate transport via proton symport
   H+ [extracellular space] + D-Lactate [extracellular space] ⇌ H+ [cytosol] + D-Lactate [cytosol]

9. Fructose transport via PEP:Pyr PTS (f6p generating)
   Phosphoenolpyruvate [cytosol] + D-Fructose [extracellular space] → D-Fructose 6-phosphate [cytosol] + Pyruvate [cytosol]

10. D glucosamine 6 phosphate reversible uniport
   D-Glucosamine 6-phosphate [extracellular space] ⇌ D-Glucosamine 6-phosphate [cytosol]

11. H2O transport via diffusion
   H2O [extracellular space] ⇌ H2O [cytosol]
   Genes: none (spontaneous)

12. H2St
   Hydrogen sulfide [extracellular space] ⇌ Hydrogen sulfide [cytosol]
   Genes: none (spontaneous)

13. Methanol diffusion
   Methanol [extracellular space] ⇌ Methanol [cytosol]

14. Sodium proton antiporter  HNA is 11
   Sodium [cytosol] + H+ [extracellular space] → H+ [cytosol] + Sodium [extracellular space]
   Genes: WP_007547117.1

15. Ammonia reversible transport
   Ammonium [extracellular space] ⇌ Ammonium [cytosol]
   Genes: none (spontaneous)

16. O2 transport  diffusion
   O2 [extracellular space] ⇌ O2 [cytosol]
   Genes: none (spontaneous)

17. Phosphate reversible transport via symport
   H+ [extracellular space] + Phosphate [extracellular space] ⇌ H+ [cytosol] + Phosphate [cytosol]
   Genes: WP_007547854.1

18. L proline reversible transport via proton symport
   H+ [extracellular space] + L-Proline [extracellular space] ⇌ H+ [cytosol] + L-Proline [cytosol]
   Genes: WP_007547015.1 or WP_007547440.1

19. Na+/Proline-L symporter
   Sodium [extracellular space] + L-Proline [extracellular space] → Sodium [cytosol] + L-Proline [cytosol]
   Genes: WP_007547440.1

20. SO4t4 2
   2 Sodium [extracellular space] + Sulfate [extracellular space] → 2 Sodium [cytosol] + Sulfate [cytosol]

21. Spermidine transport out via proton antiport
   Spermidine [cytosol] + H+ [extracellular space] → H+ [cytosol] + Spermidine [extracellular space]

22. L sorbose reversible transport
   L Sorbose [extracellular space] ⇌ L Sorbose [cytosol]

23. Xanthosine transport in via proton symport
   H+ [extracellular space] + Xanthosine [extracellular space] ⇌ H+ [cytosol] + Xanthosine [cytosol]